Meiosis - yeast - Puccinia striiformis f. sp. tritici (wheat yellow rust fungus)
KEGG pathway pstr04113
Organism: Puccinia striiformis f. sp. tritici (wheat yellow rust fungus) (Eukaryotes > Fungi > Basidiomycetes > Pucciniomycetes)
Genes are placed on KEGG's reference pathway by orthology. The organism may not use every step.
Class: Cellular Processes > Cell growth and death

Interactions and regulation (reference wiring, genes placed by orthology):
  D-Glucose is linked to Pst134EA_009185 [GNAI] group (Pst134EA_009185 [GNAI], Pst134EA_023185 [GNAI], Pst134EA_023222 [GNAI], Pst134EA_032127 [GNAI], Pst134EA_033232 [GNAI]) (relation type not given).
  Pst134EA_009185 [GNAI] group activates Pst134EA_022731 [adenylate cyclase].
  Pst134EA_000275 [KRAS]/Pst134EA_032822 [KRAS] activates Pst134EA_022731 [adenylate cyclase].
  Pst134EA_028097 [HRAD1] binds Pst134EA_024568 [HRAD17].
  The complex of Pst134EA_000160 [MAD2]/Pst134EA_011966 [MAD2]/Pst134EA_031440 [MAD2] + Pst134EA_015433 [MAD1] inhibits the complex of Pst134EA_027912 [APC2] group (Pst134EA_027912 [APC2], Pst134EA_028215 [APC6], Pst134EA_032282 [APC6], Pst134EA_002629 [APC8], Pst134EA_000842 [APC10], Pst134EA_033060 [APC11]) + Pst134EA_019288 [CDC20].
  Pst134EA_007153 [ESP1] inhibits the complex of Pst134EA_021463 [SMC3] + Pst134EA_003505 [SMC1] + Pst134EA_013417 [STAG1_2] and Pst134EA_027777 [CDC14].
  Pst134EA_027777 [CDC14] indirectly activates Pst134EA_006963 [CDC28].
  Pst134EA_007153 [ESP1] inhibits the complex of Pst134EA_021463 [SMC3] + Pst134EA_003505 [SMC1] + Pst134EA_013417 [STAG1_2].
  Pst134EA_011463 [PKA]/Pst134EA_013387 [PKA]/Pst134EA_029472 [PKA] inhibits Pst134EA_029239 [RIM15] by phosphorylation.
  Pst134EA_006963 [CDC28] activates Pst134EA_030266 [CDC6] by phosphorylation.
  Pst134EA_030266 [CDC6] binds Pst134EA_015405 [ORC1]/Pst134EA_000652 [ORC2]/Pst134EA_029197 [ORC3].
  Pst134EA_015405 [ORC1]/Pst134EA_000652 [ORC2]/Pst134EA_029197 [ORC3] binds Pst134EA_000917 [MCM5] group (Pst134EA_000917 [MCM5], Pst134EA_013724 [MCM7], Pst134EA_013727 [MCM7], Pst134EA_002719 [MCM4], Pst134EA_002736 [MCM4], Pst134EA_024349 [MCM2], Pst134EA_000822 [MCM3], Pst134EA_009261 [MCM6]).
  Pst134EA_030658 [CDC45] binds Pst134EA_000917 [MCM5] group.

Genes:
  Pst134EA_000076: hypothetical protein [K07203; EC 2.7.11.1]
  Pst134EA_031788: uncharacterized protein [K07203; EC 2.7.11.1]
  Pst134EA_006963: hypothetical protein [K04563; EC 2.7.11.22]
  Pst134EA_002648: hypothetical protein [K08139]
  Pst134EA_002811: hypothetical protein [K08139]
  Pst134EA_008979: hypothetical protein [K12761; EC 2.7.11.1]
  Pst134EA_009185: hypothetical protein [K04630]
  Pst134EA_023185: hypothetical protein [K04630]
  Pst134EA_023222: hypothetical protein [K04630]
  Pst134EA_032127: uncharacterized protein [K04630]
  Pst134EA_033232: hypothetical protein [K04630]
  Pst134EA_000275: hypothetical protein [K07827]
  Pst134EA_032822: uncharacterized protein [K07827]
  Pst134EA_022731: hypothetical protein [K01768; EC 4.6.1.1]
  Pst134EA_011463: hypothetical protein [K04345; EC 2.7.11.11]
  Pst134EA_013387: hypothetical protein [K04345; EC 2.7.11.11]
  Pst134EA_029472: hypothetical protein [K04345; EC 2.7.11.11]
  Pst134EA_030266: hypothetical protein [K02213]
  Pst134EA_015405: hypothetical protein [K02603]
  Pst134EA_000652: hypothetical protein [K02604]
  Pst134EA_029197: hypothetical protein [K02605]
  Pst134EA_024349: hypothetical protein [K02540; EC 5.6.2.3]
  Pst134EA_000822: hypothetical protein [K02541; EC 5.6.2.3]
  Pst134EA_002719: hypothetical protein [K02212; EC 5.6.2.3]
  Pst134EA_002736: hypothetical protein [K02212; EC 5.6.2.3]
  Pst134EA_000917: hypothetical protein [K02209; EC 5.6.2.3]
  Pst134EA_009261: hypothetical protein [K02542; EC 5.6.2.3]
  Pst134EA_013724: hypothetical protein [K02210; EC 5.6.2.3]
  Pst134EA_013727: hypothetical protein [K02210; EC 5.6.2.3]
  Pst134EA_030658: hypothetical protein [K06628]
  Pst134EA_029239: hypothetical protein [K12767; EC 2.7.11.36]
  Pst134EA_000469: hypothetical protein [K10878]
  Pst134EA_011929: hypothetical protein [K10878]
  Pst134EA_013750: hypothetical protein [K10878]
  Pst134EA_004791: hypothetical protein [K10872]
  Pst134EA_027777: hypothetical protein [K06639; EC 3.1.3.16, 3.1.3.48]
  Pst134EA_005562: hypothetical protein [K06269; EC 3.1.3.16]
  Pst134EA_011285: hypothetical protein [K06269; EC 3.1.3.16]
  Pst134EA_028097: hypothetical protein [K02830; EC 3.1.11.2]
  Pst134EA_024568: hypothetical protein [K06662]
  Pst134EA_000319: hypothetical protein [K02216; EC 2.7.11.1]
  Pst134EA_007153: hypothetical protein [K02365; EC 3.4.22.49]
  Pst134EA_003505: hypothetical protein [K06636]
  Pst134EA_021463: hypothetical protein [K06669]
  Pst134EA_013417: hypothetical protein [K06671]
  Pst134EA_000160: hypothetical protein [K02537]
  Pst134EA_011966: hypothetical protein [K02537]
  Pst134EA_031440: uncharacterized protein [K02537]
  Pst134EA_015433: hypothetical protein [K06679]
  Pst134EA_027912: hypothetical protein [K03349]
  Pst134EA_028215: hypothetical protein [K03353]
  Pst134EA_032282: uncharacterized protein [K03353]
  Pst134EA_002629: hypothetical protein [K03355]
  Pst134EA_000842: hypothetical protein [K03357]
  Pst134EA_033060: hypothetical protein [K03358]
  Pst134EA_019288: hypothetical protein [K03363]
  Pst134EA_003172: hypothetical protein [K02178; EC 2.7.11.1]
  Pst134EA_003296: hypothetical protein [K02178; EC 2.7.11.1]
  Pst134EA_013183: hypothetical protein [K11584]
  Pst134EA_027952: hypothetical protein [K04382; EC 3.1.3.16]
  Pst134EA_006848: hypothetical protein [K03456]
